7,8-dihydroneopterin triphosphate biosynthesis in Nocardioides caeni

Class: Cofactor biosynthesis. Proteins placed by automatic annotation (unreviewed entries).

Sub-pathway: 7,8-dihydroneopterin triphosphate from GTP
Step 1 of 1: GTP cyclohydrolase I (EC 3.5.4.16). Genes: folE (E9934_11110, A0A4S8NDC9)
  GTP + H2O = 7,8-dihydroneopterin 3'-triphosphate + formate + H(+) [RHEA:17473]
